One subsystem of Path2Models BMID000000142018, a genome-scale metabolic model of Hydra magnipapillata: 6 reactions and 3 genes.
The model assigns no subsystems; reactions are grouped by the KEGG pathway of their KEGG reaction, so a group may be only a fragment of its pathway. Arrows are two-way because the pipeline did not curate directions.

- H(+) + L-2-aminoadipate + ATP <=> diphosphate(3-) + L-Aminoadipate_adenylate in the intracellular. L-2-aminoadipate-6-semialdehyde:NAD(P)+ 6-oxidoreductase (EC 1.2.1.31), encoded by 100198995.
- L-Aminoadipate_adenylate + Holo-Lys2 <=> H(+) + AMP + alpha-Aminoadipoyl-S-acyl enzyme in the intracellular. L-2-Aminoadipate-6-semialdehyde:NAD(P)+ 6-oxidoreductase (EC 1.2.1.31), encoded by 100198995.
- H(+) + alpha-Aminoadipoyl-S-acyl enzyme + NADPH <=> allysine zwitterion + NADP(+) + Holo-Lys2 in the intracellular. L-2-Aminoadipate-6-semialdehyde:NAD(P)+ 6-oxidoreductase (EC 1.2.1.31), encoded by 100198995.
- H2O + L-saccharopine + NADP(+) <=> H(+) + allysine zwitterion + NADPH + L-glutamate in the intracellular. N6-(L-1,3-Dicarboxypropyl)-L-lysine:NADP+ oxidoreductase (EC 1.5.1.10, 1.5.1.9), encoded by 100197048.
- H2O + but-1-ene-1,2,4-tricarboxylate <=> (2R)-homocitrate in the intracellular. 2-Hydroxybutane-1,2,4-tricarboxylate hydro-lyase (EC 4.2.1.114, 4.2.1.36, 4.2.1.79), encoded by 100204523.
- H2O + L-saccharopine + NAD(+) <=> H(+) + NADH(2-) + 2-oxoglutarate + L-lysinium(1+) in the intracellular. N6-(L-1,3-Dicarboxypropyl)-L-lysine:NAD+ oxidoreductase (L-lysine-forming) (EC 1.5.1.7), encoded by 100197048.

Genes: 100198995, 100204523, 100197048

Subsystem: Lysine biosynthesis